Organism: Aegilops tauschii
Source: MapMan bin assignment (PLAZA 5.0)

Genes assigned to this bin (4):
AET1Gv20138500, AET3Gv20552400, AET3Gv20701500, AET7Gv20850700

MapMan bin: Cytoskeleton organisation > microfilament network > actin polymerisation > SCAR/WAVE ARP2/3-activating complex > component ABIL
Identifier: 20.2.2.2.5
Parent bin: Cytoskeleton organisation > microfilament network > actin polymerisation > SCAR/WAVE ARP2/3-activating complex
